iron reduction and absorption

Organism: Musa balbisiana
Source: MbalbisianaCyc enzyme list, placed on PMN pathways by enzyme name (computationally predicted pathway/genome database)

Identifier: PWY-5934
Synonyms: Fe(III)-reduction; Fe(II) transport; Fe(III)-chelation and Fe(II) transport; strategy I iron uptake
Pathway class: Iron Metabolism
Evidence in the reference record: experimental
References: PMID 10067892, 11389759, 12084823

Summary (from the reference record of this pathway):
Iron deficiency effects all aspects of plant development especially photosynthesis, respiration, and growth processes. Though abundant in soil iron is frequently in an insoluble form and consequently plants have evolved several tightly regulated strategies to absorb this vital micronutrient. Chelation of Fe3+ by secreted molecules from the plant roots is one such strategy [PMID 17449639]. Under low Fe conditions an iron chelate reductase is induced wich reduce the Fe3+ to Fe2+. This is then taken into the plant by Fe-regulated transporters in the roots, this mechanism is wide spread in non graminaceous plants.

Reactions in order:
1. 2 siderophore-bound Fe(III) + NADH => 2 siderophore-bound Fe(II) + NAD+ + H+ (EC 1.16.1.7; FERRIC-CHELATE-REDUCTASE-RXN)
   enzyme: ferric-chelate reductase (NADH), encoded by ITC1587_BCHR11_G32964, ITC1587_BCHR6_G17725, ITC1587_BCHR8_G22536, ITC1587_BCHR8_G22537, ITC1587_BCHR8_G22538
2. a siderophore-bound Fe(II) + H+ => a siderophore + Fe2+ (RXN-14960; spontaneous)
3. 2 Fe2+ [out] => 2 Fe2+ [in] (TRANS-RXN-171; location: extracellular space to cytosol)
   enzyme: iron regulated transporter, encoded by ITC1587_BCHRUN_RANDOM_G39215

Genes (6): ITC1587_BCHR11_G32964, ITC1587_BCHR6_G17725, ITC1587_BCHR8_G22536, ITC1587_BCHR8_G22537, ITC1587_BCHR8_G22538, ITC1587_BCHRUN_RANDOM_G39215
